IMP biosynthesis via de novo pathway in Cognatishimia activa

Class: Purine metabolism. Proteins placed by automatic annotation (unreviewed entries).

Sub-pathway: IMP from 5-formamido-1-(5-phospho-D-ribosyl)imidazole-4-carboxamide
Step 1 of 1: IMP cyclohydrolase (EC 3.5.4.10); phosphoribosylaminoimidazolecarboxamide formyltransferase (EC 2.1.2.3). Genes: purH (TA5114_00141, A0A0P1IT84)
  IMP + H2O = 5-formamido-1-(5-phospho-D-ribosyl)imidazole-4-carboxamide [RHEA:18445]
  (6R)-10-formyltetrahydrofolate + 5-amino-1-(5-phospho-beta-D-ribosyl)imidazole-4-carboxamide = 5-formamido-1-(5-phospho-D-ribosyl)imidazole-4-carboxamide + (6S)-5,6,7,8-tetrahydrofolate [RHEA:22192]

Sub-pathway: N(1)-(5-phospho-D-ribosyl)glycinamide from 5-phospho-alpha-D-ribose 1-diphosphate
Step 1 of 2: amidophosphoribosyltransferase (EC 2.4.2.14). Genes: purF (TA5114_02890, A0A0P1IU11)
  5-phospho-beta-D-ribosylamine + L-glutamate + diphosphate = 5-phospho-alpha-D-ribose 1-diphosphate + L-glutamine + H2O [RHEA:14905]
Step 2 of 2: phosphoribosylamine--glycine ligase (EC 6.3.4.13). Genes: purD (TA5114_02233, A0A0P1J911)
  5-phospho-beta-D-ribosylamine + glycine + ATP = N(1)-(5-phospho-beta-D-ribosyl)glycinamide + ADP + phosphate + H(+) [RHEA:17453]

Sub-pathway: N(2)-formyl-N(1)-(5-phospho-D-ribosyl)glycinamide from N(1)-(5-phospho-D-ribosyl)glycinamide (10-formyl THF route)
Step 1 of 1: phosphoribosylglycinamide formyltransferase 1 (EC 2.1.2.2). Genes: purN (TA5114_03065, A0A0P1J2H2)
  N(1)-(5-phospho-beta-D-ribosyl)glycinamide + (6R)-10-formyltetrahydrofolate = N(2)-formyl-N(1)-(5-phospho-beta-D-ribosyl)glycinamide + (6S)-5,6,7,8-tetrahydrofolate + H(+) [RHEA:15053]

Sub-pathway: 5-amino-1-(5-phospho-D-ribosyl)imidazole from N(2)-formyl-N(1)-(5-phospho-D-ribosyl)glycinamide
Step 1 of 2: phosphoribosylformylglycinamidine synthase (EC 6.3.5.3). Genes: purS (TA5114_01112, A0A0P1INU9), purL (TA5114_02836, A0A0P1IU56)
  N(2)-formyl-N(1)-(5-phospho-beta-D-ribosyl)glycinamide + L-glutamine + ATP + H2O = 2-formamido-N(1)-(5-O-phospho-beta-D-ribosyl)acetamidine + L-glutamate + ADP + phosphate + H(+) [RHEA:17129]
Step 1 of 2: phosphoribosylformylglycinamidine synthase (EC 6.3.5.3); glutaminase (EC 3.5.1.2). Genes: purQ (TA5114_01111, A0A0P1IP54)
  N(2)-formyl-N(1)-(5-phospho-beta-D-ribosyl)glycinamide + L-glutamine + ATP + H2O = 2-formamido-N(1)-(5-O-phospho-beta-D-ribosyl)acetamidine + L-glutamate + ADP + phosphate + H(+) [RHEA:17129]
  L-glutamine + H2O = L-glutamate + NH4(+) [RHEA:15889]
Step 2 of 2: phosphoribosylformylglycinamidine cyclo-ligase (EC 6.3.3.1). Genes: purM (TA5114_03064, A0A0P1IUH1)
  2-formamido-N(1)-(5-O-phospho-beta-D-ribosyl)acetamidine + ATP = 5-amino-1-(5-phospho-beta-D-ribosyl)imidazole + ADP + phosphate + H(+) [RHEA:23032]

Sub-pathway: 5-amino-1-(5-phospho-D-ribosyl)imidazole-4-carboxylate from 5-amino-1-(5-phospho-D-ribosyl)imidazole (N5-CAIR route)
Step 1 of 2: 5-(carboxyamino)imidazole ribonucleotide synthase (EC 6.3.4.18). Genes: purK (TA5114_02172, A0A0P1ISA1)
  5-amino-1-(5-phospho-beta-D-ribosyl)imidazole + hydrogencarbonate + ATP = 5-carboxyamino-1-(5-phospho-D-ribosyl)imidazole + ADP + phosphate + 2 H(+) [RHEA:19317]
Step 2 of 2: 5-(carboxyamino)imidazole ribonucleotide mutase (EC 5.4.99.18). Genes: purE (TA5114_02174, A0A0P1IS76)
  5-carboxyamino-1-(5-phospho-D-ribosyl)imidazole + H(+) = 5-amino-1-(5-phospho-D-ribosyl)imidazole-4-carboxylate [RHEA:13193]

Sub-pathway: 5-amino-1-(5-phospho-D-ribosyl)imidazole-4-carboxamide from 5-amino-1-(5-phospho-D-ribosyl)imidazole-4-carboxylate
Step 1 of 2: phosphoribosylaminoimidazolesuccinocarboxamide synthase (EC 6.3.2.6). Genes: purC (TA5114_01113, A0A0P1IP12)
  5-amino-1-(5-phospho-D-ribosyl)imidazole-4-carboxylate + L-aspartate + ATP = (2S)-2-[5-amino-1-(5-phospho-beta-D-ribosyl)imidazole-4-carboxamido]succinate + ADP + phosphate + 2 H(+) [RHEA:22628]
Step 2 of 2: adenylosuccinate lyase (EC 4.3.2.2). Genes: purB (TA5114_02692, A0A0P1ITD1)
  N(6)-(1,2-dicarboxyethyl)-AMP = fumarate + AMP [RHEA:16853]
  (2S)-2-[5-amino-1-(5-phospho-beta-D-ribosyl)imidazole-4-carboxamido]succinate = 5-amino-1-(5-phospho-beta-D-ribosyl)imidazole-4-carboxamide + fumarate [RHEA:23920]
